Vancomycin resistance - Burkholderia thailandensis E254
KEGG pathway bthe01502
Organism: Burkholderia thailandensis E254 (Prokaryotes > Bacteria > Betaproteobacteria > Burkholderia)
The steps and any description are KEGG's general ones. This genome's genes are matched to them by orthology.
Class: Human Diseases > Drug resistance: antimicrobial

Genes
  ddpX (BTN_3482): D-alanyl-D-alanine dipeptidase [K08641; EC 3.4.13.22]
  BTN_572: D-alanine--D-alanine ligase family protein [K01921; EC 6.3.2.4]
  alr (BTN_3076): alanine racemase [K01775; EC 5.1.1.1]
  alr (BTN_4129): alanine racemase [K01775; EC 5.1.1.1]
  murF (BTN_578): UDP-N-acetylmuramoyl-tripeptide--D-alanyl-D-alanine ligase family protein [K01929; EC 6.3.2.10]
  mraY (BTN_577): phospho-N-acetylmuramoyl-pentapeptide-transferase [K01000; EC 2.7.8.13]
  murG (BTN_574): undecaprenyldiphospho-muramoylpentapeptide beta-N-acetylglucosaminyltransferase [K02563; EC 2.4.1.227]
